A KEGG organism pathway
Organism: Nocardioides marmotae (Prokaryotes > Bacteria > Actinomycetota > Nocardioides)
Genes are placed on KEGG's reference pathway by orthology. The organism may not use every step.
Only part of this genome's gene assignments is listed here.

[Interactions and regulation (reference wiring, genes placed by orthology)]
* Key: -> activation, -| inhibition, => induced expression, =| repressed expression, --- binding, -+- dissociation, ..> indirect effect, -/- lost interaction, ... state change.
* D-Ribose -> HPC71_02695 [rbsB]/HPC71_03665 [rbsB]/HPC71_13555 [rbsB]

[Genes]
* HPC71_02695: sugar ABC transporter substrate-binding protein [K10439]
* HPC71_03665: substrate-binding domain-containing protein [K10439]
* HPC71_13555: sugar ABC transporter substrate-binding protein [K10439]

Name of this pathway: Bacterial chemotaxis - Nocardioides marmotae
KEGG pathway nmar02030
Class: Cellular Processes > Cell motility
